L-threonine biosynthesis in Corynebacterium suranareeae

Class: Amino-acid biosynthesis. Proteins placed by automatic annotation (unreviewed entries).

Sub-pathway: L-threonine from L-aspartate
Step 1 of 5: aspartate kinase (EC 2.7.2.4). Genes: ask (N24_0369, A0A160PPR0)
  L-aspartate + ATP = 4-phospho-L-aspartate + ADP [RHEA:23776]
Step 2 of 5: aspartate-semialdehyde dehydrogenase (EC 1.2.1.11). Genes: asd (N24_0370, A0A169RNU0)
  L-aspartate 4-semialdehyde + phosphate + NADP(+) = 4-phospho-L-aspartate + NADPH + H(+) [RHEA:24284]
Step 3 of 5: homoserine dehydrogenase (EC 1.1.1.3). Genes: N24_1304 (A0A160PPW2)
  L-homoserine + NAD(+) = L-aspartate 4-semialdehyde + NADH + H(+) [RHEA:15757]
  L-homoserine + NADP(+) = L-aspartate 4-semialdehyde + NADPH + H(+) [RHEA:15761]
Step 4 of 5: homoserine kinase (EC 2.7.1.39). Genes: thrB (N24_1305, A0A160PNP2)
  L-homoserine + ATP = O-phospho-L-homoserine + ADP + H(+) [RHEA:13985]
Step 5 of 5: threonine synthase (EC 4.2.3.1). Genes: thrC (N24_2289, A0A160PU02)
  O-phospho-L-homoserine + H2O = L-threonine + phosphate [RHEA:10840]
